Protein homeostasis > protein quality control > Hsp60 chaperone system
Dioscorea dumetorum, MapMan bin assignment (PLAZA 5.0)

Identifier: 19.1.7
Parent bin: Protein homeostasis > protein quality control
Child terms with annotated genes: Protein homeostasis > protein quality control > Hsp60 chaperone system > chaperone (Hsp60) (9); Protein homeostasis > protein quality control > Hsp60 chaperone system > Hsp60-co-chaperone (Hsp20) (2); Protein homeostasis > protein quality control > Hsp60 chaperone system > Hsp60-co-chaperone (Hsp10) (3)

Protein homeostasis > protein quality control > Hsp60 chaperone system > chaperone (Hsp60) (9):
- DDU045G0013
- DDU225G0011
- DDU314G0246
- DDU407G0055
- DDU479G0070
- DDU613G0516
- DDU681G0029
- DDU689G0057
- DDU732G0075

Protein homeostasis > protein quality control > Hsp60 chaperone system > Hsp60-co-chaperone (Hsp20) (2):
- DDU550G0407
- DDU467G0017

Protein homeostasis > protein quality control > Hsp60 chaperone system > Hsp60-co-chaperone (Hsp10) (3):
DDU256G0706, DDU643G0059, DDU904G0009
